A KEGG organism pathway
Organism: Eucyclogobius newberryi (tidewater goby) (Eukaryotes > Animals > Fishes > other Teleostei)
Derived from the reference map by orthology, which does not show that the pathway is active here.

## Interactions and regulation (reference wiring, genes placed by orthology)
  Key: -> activation, -| inhibition, => induced expression, =| repressed expression, --- binding, -+- dissociation, ..> indirect effect, -/- lost interaction, ... state change.
  nrcama/140349441 [NRCAM] --- nrcama/140349441 [NRCAM]
  nrcama/140349441 [NRCAM] -> plxna2 group (plxna2, plxna3, plxna1a, plxna4, 140365659 [PLXNA], 140372426 [PLXNA]); ank2a/ank3b/140351322 [ANK3]; ezrb/ezra; kcnq3
  ank2a/ank3b/140351322 [ANK3] --- sptbn5 group (sptbn5, sptbn1, sptbn4a, sptbn4b, sptan1, sptbn2)
  ezrb/ezra --- actb2/140378198 [ACTB_G1]
  ptk2aa/140373893 [PTK2] -> fyna/src/140365390 [SRC]
  fyna/src/140365390 [SRC] -> rhoab/140365729 [RHOA]
  f11r.1 --- f11r.1
  f11r.1 -> afdna; rapgef6/rapgef2b; the complex of 140364812 [PARD3] + pard6a group (pard6a, pard6gb, 140346162 [PARD6], 140348181 [PARD6]) + prkci; tjp1b group (tjp1b, tjp1a, tjp2a, 140346978 [TJP2])
  rapgef6/rapgef2b -> rap1aa/140365979 [RAP1A]/140367405 [RAP1B]
  afdna -> rap1aa/140365979 [RAP1A]/140367405 [RAP1B]
  nfascb/nfasca --- nrcama/140349441 [NRCAM]
  cntn1b/140349332 [CNTN1] --- nrcama/140349441 [NRCAM]
  gldn --- nrcama/140349441 [NRCAM]
  ntn2 group (ntn2, ntn5, ntn1a, 140357899 [NTN1]) --- unc5db group (unc5db, unc5b, unc5a, unc5cb, 140346823 [UNC5], 140367800 [UNC5])
  unc5db group -> ptpn11b/ptpn11a
  src/140365390 [SRC] -> unc5db group (phosphorylation)
  ptk2aa/140373893 [PTK2] -> unc5db group (phosphorylation)
  nck1b -> cdc42/cdc42l/140362844 [CDC42]; rac1a
  plcg1/plcg2/140354449 [PLCG1] -> D-myo-Inositol 1,4,5-trisphosphate
  itga5 group (itga5, itgb3a, 140365298 [ITGA5], 140368877 [ITGB3]) --- f11r.1
  itgb2/140377400 [ITGAL] --- f11r.1
  jam2b group (jam2b, jam2a, jam3a, 140361147 [JAM3]) --- jam2b/jam2a
  jam2b/jam2a -> the complex of 140364812 [PARD3] + pard6a group + prkci; tjp1b group
  itga4 --- jam2b/jam2a
  jam2b group --- jam3a/140361147 [JAM3]
  jam3a/140361147 [JAM3] -> the complex of 140364812 [PARD3] + pard6a group + prkci; tjp1b group
  vsig8b/cxadr/vsig8a --- jam3a/140361147 [JAM3]
  itgam.1/itgam.3/itgb2 --- jam3a/140361147 [JAM3]
  l1cama/140363557 [L1CAM] --- l1cama/140363557 [L1CAM]
  l1cama/140363557 [L1CAM] -> kdr; fgfr1a/fgfr1b; plxna2 group; ank2a/ank3b/140351322 [ANK3]; ezrb/ezra; map2/140361230 [MAP2]
  map2/140361230 [MAP2] --- tuba5 group (tuba5, tubb2b, tubb4bl, tubb1, 140349499 [TUBA], 140349584 [TUBA], 140359378 [TUBA], 140359846 [TUBA], 140359847 [TUBA], 140359848 [TUBA], 140362672 [TUBA], 140362704 [TUBA], 140362705 [TUBA], 140362706 [TUBA], 140362721 [TUBA], 140362722 [TUBA], 140368793 [TUBA], 140356541 [TUBB], 140362152 [TUBB], 140364426 [TUBB], 140366059 [TUBB], 140371026 [TUBB], 140373699 [TUBB], 140376981 [TUBB], 140381700 [TUBB])
  cntn1b/140349332 [CNTN1] --- l1cama/140363557 [L1CAM]
  gldn --- nfascb/nfasca
  nfascb/nfasca -> ank2a/ank3b/140351322 [ANK3]; ezrb/ezra; scn8aa/scn8ab
  slit1a/slit2/140377765 [SLIT1] --- robo1 group (robo1, robo2, 140360973 [ROBO1], 140360975 [ROBO2])
  robo1 group -> abl1
  robo1 group -| akt3a group (akt3a, akt1, akt3b, 140361150 [AKT], 140367543 [AKT])
  abl1 -| ctnnb1/140361752 [CTNNB1] (phosphorylation)
  ctnnb1/140361752 [CTNNB1] --- cdh2/140353674 [CDH2]
  akt3a group -| gsk3ba (phosphorylation)
  gsk3ba -| ctnnb1/140361752 [CTNNB1] (phosphorylation)
  robo3 -> robo1 group
  itgb2 --- jam3a/140361147 [JAM3]
  itga5 group --- jam3a/140361147 [JAM3]
  igsf5a --- igsf5a
  igsf5a -> magi1b/140363239 [AIP3]
  jam3a/140361147 [JAM3] --- vsig8b/cxadr/vsig8a
  vsig8b/cxadr/vsig8a -> tjp1b/tjp1a; magi1b/140363239 [AIP3]; rapgef6
  magi1b/140363239 [AIP3] -> rap1aa/140365979 [RAP1A]/140367405 [RAP1B]
  rapgef6 -> rap1aa/140365979 [RAP1A]/140367405 [RAP1B]
  vsig8b/cxadr/vsig8a --- vsig8b/cxadr/vsig8a
  nrcama/140349441 [NRCAM] --- nfascb/nfasca
  the complex of cntnap1 + cntn1b/140349332 [CNTN1] --- nfascb/nfasca
  slit2 --- robo2/140360975 [ROBO2]
  robo2/140360975 [ROBO2] -| nck1b
  nck1b -> the complex of wasla/waslb/140365780 [WASL] + pak2b group (pak2b, pak5, 140370906 [PAK6], 140370410 [PAK2], 140360836 [PAK3])
  the complex of wasla/waslb/140365780 [WASL] + pak2b group -> actb2/140378198 [ACTB_G1]
  nphs1 -> nck1b
  esama/esamb --- esama/esamb
  esama/esamb -> magi1b/140363239 [AIP3]
  clmpa/clmpb --- clmpa/clmpb
  clmpa/clmpb -> tjp1b/tjp1a
  cntn1b/140349332 [CNTN1] --- cntn1b/140349332 [CNTN1]
  cntn1b/140349332 [CNTN1] -> fyna
  nfascb/nfasca --- cntn1b/140349332 [CNTN1]
  l1cama/140363557 [L1CAM] --- cntn1b/140349332 [CNTN1]
  nrcama/140349441 [NRCAM] --- cntn1b/140349332 [CNTN1]
  ptprz1a/ptprz1b --- cntn1b/140349332 [CNTN1]
  cntnap1 -> cntn1b/140349332 [CNTN1]
  slit2 --- the complex of robo1/140360973 [ROBO1] + robo4
  the complex of robo1/140360973 [ROBO1] + robo4 -> unc5db group; cdc42/cdc42l/140362844 [CDC42]; pxnb/140372574 [PXN]; git1
  unc5db group -| kdr
  git1 -| arf6a/arf6b
  arf6a/arf6b -> rac1a
  pxnb/140372574 [PXN] -| arf6a/arf6b
  cdc42/cdc42l/140362844 [CDC42] -> 140369179 [BAIAP2]
  140369179 [BAIAP2] -> actb2/140378198 [ACTB_G1] (indirect effect)
  ptprdb group (ptprdb, ptprsa, 140371470 [PTPRD], 140356390 [PTPRS]) --- ptprdb group
  ptprdb group -> ppfia3 group (ppfia3, ppfia2, ppfia4, 140368632 [PPFIA], 140380836 [PPFIA]); caska/140365085 [CASK]; triob/140361827 [TRIO]
  ppfia3 group -> 140378084 [RIMS1]; git1; grip2a/grip2b/grip1
  triob/140361827 [TRIO] -> rhoab/140365729 [RHOA]; rac1a
  lrrc4ba/lrrc4bb --- ptprdb group
  nphs1 --- nphs1
  nphs1 -> cd2ap; tjp1b/tjp1a; the complex of 140364812 [PARD3] + pard6a group + prkci
  nck1b -> wasla/waslb/140365780 [WASL] (indirect effect)
  wasla/waslb/140365780 [WASL] -> arpc5b group (arpc5b, arpc4, arpc3, arpc1a, arpc1b, arpc2, 140355797 [ARPC5], 140365522 [ARPC4], 140357844 [ARPC1A_B], 140361807 [ACTR3], 140351442 [ACTR2], 140371399 [ACTR2]) (indirect effect)
  arpc5b group -> actb2/140378198 [ACTB_G1]
  tjp1b/tjp1a -> magi1b/140363239 [AIP3] (indirect effect)
  magi1b/140363239 [AIP3] -> actb2/140378198 [ACTB_G1]
  cd2ap -> nphs2 (indirect effect)
  nphs2 -> trpc6a/140366879 [TRPC6]; actb2/140378198 [ACTB_G1]
  ntrk3b/140349397 [NTRK3] --- ptprsa/140356390 [PTPRS]
  ptprsa/140356390 [PTPRS] -> ctnnb1/140361752 [CTNNB1] (dephosphorylation)
  ctnnb1/140361752 [CTNNB1] --- 140351121 [CDH1]
  slitrk5b group (slitrk5b, slitrk5, slitrk6, slitrk2, 140378747 [SLITRK1]) --- ptprsa/140356390 [PTPRS]
  il1rapl1a/140346403 [IL1RAPL]/140354821 [IL1RAPL] --- ptprdb/140371470 [PTPRD]
  ptprdb/140371470 [PTPRD] -> mtss1la group (mtss1la, mtss1, mtss2b, 140362238 [MTSS1], 140374637 [MTSS1])
  140372023 [IL1RAP] --- ptprdb/140371470 [PTPRD]
  nlgn4xa group (nlgn4xa, nlgn3a, nlgn1, nlgn2b, nlgn2a, 140359352 [NLGN], 140360912 [NLGN]) --- ptprdb/140371470 [PTPRD]
  mpz --- mpz
  mpz -> pmp22a/pmp22b
  rhoab/rac1a/140365729 [RHOA] -> ptk2aa/140373893 [PTK2]; bcar1; pxnb/140372574 [PXN]; mylk4b group (mylk4b, mylk5, mylka, 140356564 [MYLK], 140368597 [MYLK]) (indirect effect)
  rhoab/rac1a/140365729 [RHOA] -> msna group (msna, ezrb, ezra, 140354677 [MSN], 140359321 [RDX], 140360960 [RDX]); actn1/actn4
  actn1/actn4 --- actb2/140378198 [ACTB_G1]
  msna group --- actb2/140378198 [ACTB_G1]
  prkcab group (prkcab, prkcaa, prkcbb, prkcg, 140377102 [PRKCB]) -> mapk12a group (mapk12a, mapk13, mapk14a, mapk11, mapk12b, 140363161 [P38]); mapk8a group (mapk8a, mapk9, mapk10, mapk8b); mapk1/mapk3 (indirect effect)
  slitrk3a group (slitrk3a, slitrk2, 140378747 [SLITRK1], 140370390 [SLITRK3]) --- ptprdb/140371470 [PTPRD]
  nectin3b group (nectin3b, nectin1a, nectin1b, nectin4b, nectin4a, 140373178 [NECTIN3], 140359549 [NECTIN1]) --- nectin1a/nectin1b/140359549 [NECTIN1]
  nectin1a/nectin1b/140359549 [NECTIN1] -> afdna
  afdna -> lmo7b/140359723 [LMO7]; ssx2ipa/140377713 [SSX2IP]; actn1/actn4; 140351644 [SORBS1]; vcla/140351062 [VCL]; cdc42/cdc42l/140362844 [CDC42]
  ssx2ipa/140377713 [SSX2IP] -> actb2/140378198 [ACTB_G1]
  lmo7b/140359723 [LMO7] -> actb2/140378198 [ACTB_G1]
  actn1/actn4 -> actb2/140378198 [ACTB_G1]
  cdc42/cdc42l/140362844 [CDC42] -> iqgap1 (indirect effect)
  rap1aa/140365979 [RAP1A]/140367405 [RAP1B] -> iqgap1 (indirect effect)
  140351644 [SORBS1] -> actb2/140378198 [ACTB_G1]
  vcla/140351062 [VCL] -> actb2/140378198 [ACTB_G1]
  nectin3b/140373178 [NECTIN3]/140373940 [NECTIN2] --- 140373940 [NECTIN2]
  140373940 [NECTIN2] -> afdna
  GD1b/D-Galactosyl-N-acetyl-D-galactosaminyl-(N-acetylneuraminyl)-D-galactosyl-D-glucosylceramide/N-Acetylneuraminyl-D-galactosyl-N-acetyl-D-galactosaminyl-(N-acetylneuraminyl)-D-galactosyl-D-glucosylceramide --- mag/140374538 [MAG]
  mag/140374538 [MAG] -> tuba5 group; dynll1/dynll2b/dynll2a
  140356246 [SH2D1A] -> fyna/lck
  fyna/lck -> prkcq; inpp5d (phosphorylation)
  inpp5d -> dok2 (indirect effect)
  dok2 -> 140347503 [RASA1] (indirect effect)
  nectin1a group (nectin3b, nectin1a, nectin1b, nectin4b, nectin4a, 140373178 [NECTIN3], 140359549 [NECTIN1], 140373940 [NECTIN2]) --- nectin3b/140373178 [NECTIN3]
  nectin3b/140373178 [NECTIN3] -> afdna
  nectin1b group (nectin1a, nectin1b, nectin4b, nectin4a, 140359549 [NECTIN1]) --- nectin4b/nectin4a
  nectin4b/nectin4a -> afdna
  cadm1b group (cadm1b, cadm2a, cadm2b, nectin3b, 140361217 [CADM1], 140373178 [NECTIN3]) --- cadm1b/140361217 [CADM1]
  cadm1b/140361217 [CADM1] -> caska/140365085 [CASK]; mpp3a group (mpp3a, mpp3b, pals2b, pals2a)
  mpp3a group -> actb2/140378198 [ACTB_G1] (indirect effect)
  caska/140365085 [CASK] -> actb2/140378198 [ACTB_G1] (indirect effect)
  140364948 [SH2D1B] -> fyna
  fyna -> plcg1/plcg2/140354449 [PLCG1] (phosphorylation)
  plcg1/plcg2/140354449 [PLCG1] -> Calcium cation (indirect effect)
  plcg1/plcg2/140354449 [PLCG1] -> mapk1/mapk3 (indirect effect)
  140360373 [CRTAM] --- cadm1b/140361217 [CADM1]
  grb2b/140377711 [GRB2] -> lcp2a
  grb2b/140377711 [GRB2] -> pik3cb/140346583 [PIK3R1_2_3]/140353899 [PIK3CA_B_D] (indirect effect)
  pik3cb/140346583 [PIK3R1_2_3]/140353899 [PIK3CA_B_D] -> akt3a group (indirect effect)
  akt3a group -| foxo1a/140360875 [FOXO1] (phosphorylation)
  lcp2a -> 140355806 [VAV]/140378213 [VAV] (indirect effect)
  140355806 [VAV]/140378213 [VAV] -> plcg1/plcg2/140354449 [PLCG1] (indirect effect)
  grb2b/140377711 [GRB2] -> inpp5d
  inpp5d -| map2k1/map2k2a; pik3cb/140346583 [PIK3R1_2_3]/140353899 [PIK3CA_B_D]; traf6 (indirect effect)
  pik3cb/140346583 [PIK3R1_2_3]/140353899 [PIK3CA_B_D] -> pdpk1b (indirect effect)
  pdpk1b -> akt3a group (indirect effect)

## Genes
  mylk4b (140353419): myosin-light-chain kinase [K00907; EC 2.7.11.18]
  140356564: myosin-light-chain kinase [K00907; EC 2.7.11.18]
  mylk5 (140358105): myosin-light-chain kinase [K00907; EC 2.7.11.18]
  mylka (140359390): myosin-light-chain kinase [K00907; EC 2.7.11.18]
  140368597: myosin-light-chain kinase [K00907; EC 2.7.11.18]
  140353899: phosphatidylinositol 4,5-bisphosphate 3-kinase catalytic subunit alpha isoform-like [K00922; EC 2.7.1.153]
  pik3cb (140376104): phosphatidylinositol 4,5-bisphosphate 3-kinase catalytic subunit beta isoform [K00922; EC 2.7.1.153]
  140354449: phosphatidylinositol phospholipase C, gamma-1 [K01116; EC 3.1.4.11]
  plcg1 (140363306): phosphatidylinositol phospholipase C, gamma-1 [K01116; EC 3.1.4.11]
  140361752: catenin beta 1 [K02105]
  ctnnb1 (140374497): catenin beta 1 [K02105]
  140346583: phosphatidylinositol 3-kinase regulatory subunit alpha-like isoform X1 [K02649]
  prkcab (140358494): classical protein kinase C alpha type [K02677; EC 2.7.11.13]
  prkcaa (140377291): classical protein kinase C alpha type [K02677; EC 2.7.11.13]
  gsk3ba (140359544): glycogen synthase kinase 3 beta [K03083; EC 2.7.11.26]
  inpp5d (140353608): phosphatidylinositol-3,4,5-trisphosphate 5-phosphatase 1 [K03084; EC 3.1.3.86]
  traf6 (140381357): TNF receptor-associated factor 6 [K03175; EC 2.3.2.27]
  fga (140371632): fibrinogen alpha chain [K03903]
  fgb (140371646): fibrinogen beta chain [K03904]
  fgg (140378301): fibrinogen gamma chain [K03905]
  140364812: partitioning defective protein 3 [K04237]
  140347503: Ras GTPase-activating protein 1 [K04352]
  rap1aa (140362927): Ras-related protein Rap-1A [K04353]
  140365979: Ras-related protein Rap-1A [K04353]
  fgfr1a (140346429): fibroblast growth factor receptor 1 [K04362; EC 2.7.10.1]
  fgfr1b (140367632): fibroblast growth factor receptor 1 [K04362; EC 2.7.10.1]
  grb2b (140357897): growth factor receptor-bound protein 2 [K04364]
  140377711: growth factor receptor-bound protein 2 [K04364]
  map2k1 (140348615): mitogen-activated protein kinase kinase 1 [K04368; EC 2.7.12.2]
  map2k2a (140353638): mitogen-activated protein kinase kinase 2 [K04369; EC 2.7.12.2]
  mapk1 (140346406): mitogen-activated protein kinase 1/3 [K04371; EC 2.7.11.24]
  mapk3 (140357957): mitogen-activated protein kinase 1/3 [K04371; EC 2.7.11.24]
  rac1a (140369051): Ras-related C3 botulinum toxin substrate 1 [K04392]
  140362844: cell division control protein 42 [K04393]
  cdc42 (140365302): cell division control protein 42 [K04393]
  cdc42l (140373876): cell division control protein 42 [K04393]
  pak2b (140353533): p21-activated kinase 2 [K04410; EC 2.7.11.1]
  140370410: p21-activated kinase 2 [K04410; EC 2.7.11.1]
  mapk8a (140351310): mitogen-activated protein kinase 8/9/10 (c-Jun N-terminal kinase) [K04440; EC 2.7.11.24]
  mapk9 (140354191): mitogen-activated protein kinase 8/9/10 (c-Jun N-terminal kinase) [K04440; EC 2.7.11.24]
  mapk10 (140367962): mitogen-activated protein kinase 8/9/10 (c-Jun N-terminal kinase) [K04440; EC 2.7.11.24]
  mapk8b (140368576): mitogen-activated protein kinase 8/9/10 (c-Jun N-terminal kinase) [K04440; EC 2.7.11.24]
  mapk12a (140348937): p38 MAP kinase [K04441; EC 2.7.11.24]
  140363161: p38 MAP kinase [K04441; EC 2.7.11.24]
  mapk13 (140363203): p38 MAP kinase [K04441; EC 2.7.11.24]
  mapk14a (140363492): p38 MAP kinase [K04441; EC 2.7.11.24]
  mapk11 (140368143): p38 MAP kinase [K04441; EC 2.7.11.24]
  mapk12b (140368144): p38 MAP kinase [K04441; EC 2.7.11.24]
  akt3a (140350957): RAC serine/threonine-protein kinase [K04456; EC 2.7.11.1]
  140361150: RAC serine/threonine-protein kinase [K04456; EC 2.7.11.1]
  140367543: RAC serine/threonine-protein kinase [K04456; EC 2.7.11.1]
  akt1 (140371118): RAC serine/threonine-protein kinase [K04456; EC 2.7.11.1]
  akt3b (140377511): RAC serine/threonine-protein kinase [K04456; EC 2.7.11.1]
  rhoab (140357110): rho-related GTP-binding protein RhoA-B [K04513]
  140365729: transforming protein RhoA [K04513]
  appa (140358425): amyloid beta A4 protein [K04520]
  appb (140359626): amyloid beta A4 protein [K04520]
  140372023: interleukin 1 receptor accessory protein [K04723]
  scn8aa (140363468): voltage-gated sodium channel type VIII alpha [K04840]
  scn8ab (140365223): voltage-gated sodium channel type VIII alpha [K04840]
  140348456: potassium voltage-gated channel Shaker-related subfamily A member 1 [K04874]
  kcna1b (140367470): potassium voltage-gated channel Shaker-related subfamily A member 1 [K04874]
  kcna2b (140363352): potassium voltage-gated channel Shaker-related subfamily A member 2 [K04875]
  140365587: potassium voltage-gated channel Shaker-related subfamily A member 2 [K04875]
  kcna4 (140380627): potassium voltage-gated channel Shaker-related subfamily A member 4 [K04877]
  140348457: shaker-related potassium channel tsha2-like [K04879]
  kcnq3 (140356719): potassium voltage-gated channel KQT-like subfamily member 3 [K04928]
  trpc6a (140360771): transient receptor potential cation channel subfamily C member 6 [K04969]
  140366879: transient receptor potential cation channel subfamily C member 6 [K04969]
  kdr (140353663): kinase insert domain protein receptor [K05098; EC 2.7.10.1]
  140349397: neurotrophic tyrosine kinase, receptor type 3 [K05101; EC 2.7.10.1]
  ntrk3b (140381414): neurotrophic tyrosine kinase, receptor type 3 [K05101; EC 2.7.10.1]
  140346403: interleukin 1 receptor accessory protein-like [K05170]
  140354821: interleukin 1 receptor accessory protein-like [K05170]
  il1rapl1a (140359687): interleukin 1 receptor accessory protein-like [K05170]
  140370719: CD86 antigen [K05413]
  140369179: LOW QUALITY PROTEIN: BAR/IMD domain-containing adapter protein 2-like [K05627]
  140363239: atrophin-1 interacting protein 3 (BAI1-associated protein 1) [K05631]
  magi1b (140365290): atrophin-1 interacting protein 3 (BAI1-associated protein 1) [K05631]
  140351121: B-cadherin-like [K05689]
  actb2 (140358729): (RefSeq) actin, cytoplasmic 2 [K05692]
  140378198: actin, cytoplasmic 2 [K05692]
  ptpn6 (140374018): tyrosine-protein phosphatase non-receptor type 6 [K05697; EC 3.1.3.48]
  actn1 (140370839): (RefSeq) alpha-actinin-1 isoform X1 [K05699]
  actn4 (140373044): (RefSeq) alpha-actinin-4 isoform X1 [K05699]
  140351062: vinculin-like isoform X1 [K05700]
  vcla (140368635): (RefSeq) vinculin a [K05700]
  tjp1b (140348561): (RefSeq) tight junction protein 1 isoform X1 [K05701]
  tjp1a (140380859): (RefSeq) tight junction protein 1 isoform X1 [K05701]
  afdna (140358479): afadin [K05702]
  fyna (140371030): tyrosine-protein kinase Fyn [K05703; EC 2.7.10.2]
  src (140362699): tyrosine-protein kinase Src [K05704; EC 2.7.10.2]
  140365390: tyrosine-protein kinase Src [K05704; EC 2.7.10.2]
  140377400: integrin alpha L [K05718]
  ptk2aa (140361960): focal adhesion kinase 1 [K05725; EC 2.7.10.2]
  140373893: focal adhesion kinase 1 [K05725; EC 2.7.10.2]
  bcar1 (140348642): breast cancer anti-estrogen resistance 1 [K05726]
  140355806: guanine nucleotide exchange factor VAV3-like [K05730]
  140378213: proto-oncogene vav-like [K05730]
  140360836: p21-activated kinase 3 [K05733; EC 2.7.11.1]
  140370906: p21-activated kinase 6 [K05735; EC 2.7.11.1]
  pak5 (140354831): p21-activated kinase 5 [K05736; EC 2.7.11.1]
  git1 (140368090): G protein-coupled receptor kinase interactor 1 [K05737]
  arpc5b (140354158): (RefSeq) actin-related protein 2\/3 complex subunit 5b isoform X1 [K05754]
  140355797: actin-related protein 2\/3 complex subunit 5-like isoform X1 [K05754]
  140365522: actin-related protein 2\/3 complex subunit 4-like [K05755]
  arpc4 (140366053): (RefSeq) actin-related protein 2\/3 complex subunit 4 [K05755]
  arpc3 (140368299): (RefSeq) actin-related protein 2\/3 complex subunit 3 [K05756]
  140357844: actin-related protein 2\/3 complex subunit 1A-A isoform X1 [K05757]
  arpc1a (140377442): (RefSeq) actin-related protein 2\/3 complex subunit 1A [K05757]
  arpc1b (140377603): (RefSeq) actin-related protein 2\/3 complex subunit 1B [K05757]
  arpc2 (140362725): (RefSeq) actin-related protein 2\/3 complex subunit 2 isoform X1 [K05758]
  pxnb (140346953): paxillin [K05760]
  140372574: paxillin [K05760]
  140359321: radixin-like [K05762]
  140360960: radixin [K05762]
  140354677: moesin-like isoform X1 [K05763]
  msna (140360952): (RefSeq) moesin a [K05763]
  lyn (140356171): tyrosine-protein kinase Lyn [K05854; EC 2.7.10.2]
  lck (140370633): lymphocyte cell-specific protein tyrosine kinase [K05856; EC 2.7.10.2]
  plcg2 (140348490): phosphatidylinositol phospholipase C, gamma-2 [K05859; EC 3.1.4.11]
  prkci (140356068): atypical protein kinase C iota type [K06069; EC 2.7.11.13]
  140359549: poliovirus receptor-related protein 1 [K06081]
  nectin1a (140360776): poliovirus receptor-related protein 1 [K06081]
  nectin1b (140366512): poliovirus receptor-related protein 1 [K06081]
  140359723: F-box protein 20 [K06084]
  lmo7b (140381316): F-box protein 20 [K06084]
  ssx2ipa (140356124): synovial sarcoma, X breakpoint 2 interacting protein a [K06085]
  140377713: afadin- and alpha-actinin-binding protein [K06085]
  140351644: sorbin and SH3 domain containing protein 1 [K06086]
  f11r.1 (140360460): junctional adhesion molecule 1 [K06089]
  140346162: partitioning defective protein 6 [K06093]
  140348181: partitioning defective protein 6 [K06093]
  pard6a (140348857): partitioning defective protein 6 [K06093]
  pard6gb (140361923): partitioning defective protein 6 [K06093]
  140346978: tight junction protein 2 [K06098]
  tjp2a (140367083): tight junction protein 2 [K06098]
  caska (140359756): (RefSeq) peripheral plasma membrane protein CASK isoform X1 [K06103; EC 2.7.11.1]
  140365085: peripheral plasma membrane protein CASK-like [K06103; EC 2.7.11.1]
  sptan1 (140367587): (RefSeq) spectrin alpha chain, non-erythrocytic 1 isoform X1 [K06114]
  sptbn5 (140350536): (RefSeq) LOW QUALITY PROTEIN: spectrin beta chain, non-erythrocytic 5 [K06115]
  sptbn1 (140351605): (RefSeq) spectrin beta chain, non-erythrocytic 1 [K06115]
  sptbn4a (140361125): (RefSeq) spectrin beta chain, non-erythrocytic 4 [K06115]
  sptbn4b (140372740): (RefSeq) spectrin beta chain, non-erythrocytic 4 isoform X1 [K06115]
  pdpk1b (140369426): 3-phosphoinositide dependent protein kinase-1 [K06276; EC 2.7.11.1]
  140349548: T-cell surface glycoprotein CD2 [K06449]
  itgam.1 (140368758): integrin alpha M [K06461]
  itgam.3 (140369074): integrin alpha M [K06461]
  itgb2 (140360062): integrin beta 2 [K06464]
  itga4 (140359316): integrin alpha 4 [K06483]
  itga5 (140362950): integrin alpha 5 [K06484]
  140365298: integrin alpha 5 [K06484]
  ncam1a (140361214): neural cell adhesion molecule [K06491]
  140362610: neural cell adhesion molecule [K06491]
  ncam3 (140374350): neural cell adhesion molecule [K06491]
  ncam1b (140379698): neural cell adhesion molecule [K06491]
  itgb3a (140358198): integrin beta 3 [K06493]
  140368877: integrin beta 3 [K06493]
  140373940: poliovirus receptor-related protein 2 [K06531]
  l1cama (140363432): L1 cell adhesion molecule [K06550]
  140363557: L1 cell adhesion molecule [K06550]
  140369516: C-type lectin domain family 4 member L/M [K06563]
  nectin3b (140360930): poliovirus receptor-related protein 3 [K06592]
  140373178: poliovirus receptor-related protein 3 [K06592]
  nectin4b (140355575): poliovirus receptor-related 4 [K06593]
  nectin4a (140371388): poliovirus receptor-related 4 [K06593]
  abl1 (140366880): abelson tyrosine-protein kinase 1 [K06619; EC 2.7.10.2]
  jam2b (140359181): junctional adhesion molecule 2 [K06735]
  jam2a (140363192): junctional adhesion molecule 2 [K06735]
  140353674: cadherin 2, type 1, N-cadherin [K06736]
  cdh2 (140356538): cadherin 2, type 1, N-cadherin [K06736]
  140360973: roundabout, axon guidance receptor 1 [K06753]
  robo1 (140373768): roundabout, axon guidance receptor 1 [K06753]
  140360975: roundabout, axon guidance receptor 2 [K06754]
  robo2 (140373788): roundabout, axon guidance receptor 2 [K06754]
  robo3 (140361178): roundabout, axon guidance receptor 3 [K06755]
  140349441: neuronal cell adhesion molecule [K06756]
  nrcama (140368039): neuronal cell adhesion molecule [K06756]
  nfascb (140362851): neurofascin [K06757]
  nfasca (140365170): neurofascin [K06757]
  140349332: contactin 1 [K06759]
  cntn1b (140368020): contactin 1 [K06759]
  mpz (140355944): myelin protein zero [K06770]
  mag (140374101): myelin associated glycoprotein [K06771]
  140374538: myelin associated glycoprotein [K06771]
  140371470: receptor-type tyrosine-protein phosphatase delta [K06777; EC 3.1.3.48]
  ptprdb (140377300): receptor-type tyrosine-protein phosphatase delta [K06777; EC 3.1.3.48]
  ptprsa (140353909): receptor-type tyrosine-protein phosphatase S [K06778; EC 3.1.3.48]
  140356390: receptor-type tyrosine-protein phosphatase S [K06778; EC 3.1.3.48]
  140361217: cell adhesion molecule 1 [K06781]
  cadm1b (140379813): cell adhesion molecule 1 [K06781]
  cadm2a (140360743): cell adhesion molecule 2 [K06782]
  cadm2b (140373609): cell adhesion molecule 2 [K06782]
  cadm4 (140373457): cell adhesion molecule 4 [K06783]
  robo4 (140361176): roundabout, axon guidance receptor 4 [K06784]
  140361147: junctional adhesion molecule 3 [K06785]
  jam3a (140379569): junctional adhesion molecule 3 [K06785]
  igsf5a (140360367): junctional adhesion molecule 4 [K06786]
  esama (140361180): endothelial cell adhesion molecule [K06787]
  esamb (140379516): endothelial cell adhesion molecule [K06787]
  vsig8b (140346777): coxsackievirus and adenovirus receptor [K06788]
  cxadr (140361087): coxsackievirus and adenovirus receptor [K06788]
  vsig8a (140367371): coxsackievirus and adenovirus receptor [K06788]
  clmpa (140361200): adipocyte-specific adhesion molecule [K06789]
  clmpb (140367204): adipocyte-specific adhesion molecule [K06789]
  plxna2 (140362953): plexin A [K06820]
  plxna3 (140363096): plexin A [K06820]
  plxna1a (140363164): plexin A [K06820]
  140365659: plexin A [K06820]
  plxna4 (140367968): plexin A [K06820]
  140372426: plexin A [K06820]
  slit1a (140351683): slit 1 [K06838]
  140377765: slit 1 [K06838]
  slit2 (140378233): slit 2 [K06839]
  140357899: netrin 1 [K06843]
  ntn2 (140369135): netrin 1 [K06843]
  ntn5 (140371768): netrin 1 [K06843]
  ntn1a (140377694): netrin 1 [K06843]
  140360875: forkhead box protein O1 [K07201]
  foxo1a (140373861): forkhead box protein O1 [K07201]
  ptpn11b (140363195): tyrosine-protein phosphatase non-receptor type 11 [K07293; EC 3.1.3.48]
  ptpn11a (140367706): tyrosine-protein phosphatase non-receptor type 11 [K07293; EC 3.1.3.48]
  lcp2a (140346057): lymphocyte cytosolic protein 2 [K07361]
  nck1b (140364646): NCK adaptor protein 1 [K07365]
  140349499: tubulin alpha chain-like [K07374]
  140349584: tubulin alpha-1A chain-like [K07374]
  140359378: tubulin alpha chain-like [K07374]
  140359846: tubulin alpha chain [K07374]
  140359847: tubulin alpha chain-like [K07374]
  140359848: tubulin alpha chain-like [K07374]
  140362672: tubulin alpha chain-like [K07374]
  140362704: tubulin alpha-1B chain-like [K07374]
  140362705: tubulin alpha chain-like [K07374]
  140362706: tubulin alpha-1C chain [K07374]
  140362721: tubulin alpha-1A chain [K07374]
  140362722: tubulin alpha-1B chain [K07374]
  tuba5 (140362922): (RefSeq) tubulin alpha 5 [K07374]
  140368793: tubulin alpha chain-like [K07374]
  tubb2b (140347171): (RefSeq) tubulin beta-2b chain [K07375]
  140356541: tubulin beta-2A chain isoform X1 [K07375]
  tubb4bl (140358379): (RefSeq) tubulin beta-4B chain [K07375]
  140362152: tubulin beta chain [K07375]
  140364426: tubulin beta chain-like [K07375]
  tubb1 (140365983): (RefSeq) tubulin beta-1 chain [K07375]
  140366059: tubulin beta-4B chain-like [K07375]
  140371026: tubulin beta-4B chain [K07375]
  140373699: tubulin beta chain-like [K07375]
  140376981: tubulin beta-4B chain-like [K07375]
  140381700: tubulin beta-4B chain-like [K07375]
  nlgn4xa (140347504): neuroligin [K07378]
  nlgn3a (140353627): neuroligin [K07378]
  nlgn1 (140354309): neuroligin [K07378]
  140359352: neuroligin [K07378]
  140360912: neuroligin [K07378]
  nlgn2b (140360986): neuroligin [K07378]
  nlgn2a (140371872): neuroligin [K07378]
  cntnap1 (140358267): contactin associated protein 1 [K07379]
  140355961: contactin associated protein-like 2 [K07380]
  cntnap2a (140364497): contactin associated protein-like 2 [K07380]
  140346823: netrin receptor unc-5 [K07521]
  unc5db (140346912): netrin receptor unc-5 [K07521]
  unc5b (140350929): netrin receptor unc-5 [K07521]
  unc5a (140353307): netrin receptor unc-5 [K07521]
  unc5cb (140366867): netrin receptor unc-5 [K07521]
  140367800: netrin receptor unc-5 [K07521]
  140349154: netrin-G1 ligand [K07523]
  lrrc4cb (140381624): netrin-G1 ligand [K07523]
  140367405: Ras-related protein Rap-1B [K07836]
  arf6a (140354735): ADP-ribosylation factor 6 [K07941]
  arf6b (140370304): ADP-ribosylation factor 6 [K07941]
  140364948: SH2 domain-containing protein 1B [K07989]
  140356246: SH2 domain-containing protein 1A [K07990]
  ezrb (140367759): (RefSeq) ezrin b [K08007]
  ezra (140370202): (RefSeq) ezrin a [K08007]
  rapgef2b (140348682): Rap guanine nucleotide exchange factor 2 [K08018]
  rapgef6 (140360719): Rap guanine nucleotide exchange factor 6 [K08020]
  ptprz1a (140348818): receptor-type tyrosine-protein phosphatase zeta [K08114; EC 3.1.3.48]
  ptprz1b (140368086): receptor-type tyrosine-protein phosphatase zeta [K08114; EC 3.1.3.48]
  140361827: triple functional domain protein [K08810; EC 2.7.11.1]
  triob (140374079): triple functional domain protein [K08810; EC 2.7.11.1]
  ank2a (140377463): (RefSeq) uncharacterized protein ank2a isoform X1 [K09255]
  140351322: ankyrin-3-like isoform X1 [K09259]
  ank3b (140368630): (RefSeq) ankyrin-3 isoform X1 [K09259]
  140357889: myosin-10 isoform X1 [K10352]
  140358017: uncharacterized protein isoform X1 [K10352]
  140358585: myosin-9-like [K10352]
  myh11a (140377495): (RefSeq) myosin-11a isoform X1 [K10352]
  140377744: myosin-9-like isoform X1 [K10352]
  140377946: myosin-10-like isoform X1 [K10352]
  dynll1 (140347566): (RefSeq) dynein light chain 1, cytoplasmic [K10418]
  dynll2b (140360762): (RefSeq) dynein, light chain, LC8-type 2b [K10418]
  dynll2a (140380242): (RefSeq) dynein, light chain, LC8-type 2a [K10418]
  map2 (140359871): (RefSeq) microtubule-associated protein 2 isoform X1 [K10430]
  140361230: uncharacterized protein isoform X1 [K10430]
  140363425: LOW QUALITY PROTEIN: myosin light polypeptide 6 [K12751]
  myl6 (140365230): (RefSeq) myosin light polypeptide 6 [K12751]
  myl9b (140372442): (RefSeq) myosin regulatory light polypeptide 9b [K12755]
  myl12.2 (140356114): (RefSeq) myosin, light chain 12, genome duplicate 2 [K12757]
  myl12.1 (140364716): (RefSeq) myosin, light chain 12, genome duplicate 1 [K12757]
  cd2ap (140355832): CD2-associated protein [K13738]
  140378084: regulating synaptic membrane exocytosis protein 1 [K15291]
  lrrc4ba (140358752): netrin-G3 ligand [K16360]
  lrrc4bb (140368641): netrin-G3 ligand [K16360]
  140360373: cytotoxic and regulatory T-cell molecule [K16361]
  gldn (140380996): gliomedin [K16364]
  iqgap1 (140350603): (RefSeq) ras GTPase-activating-like protein IQGAP1 [K16848]
  140351442: actin-related protein 2-B [K17260]
  140371399: actin-related protein 2-B [K17260]
  prkcq (140367319): novel protein kinase C theta type [K18052; EC 2.7.11.13]
  nphs2 (140353457): podocin [K18268]
  140361807: actin-related protein 3 [K18584]
  pmp22a (140358408): peripheral myelin protein 22 [K19289]
  pmp22b (140368984): peripheral myelin protein 22 [K19289]
  prkcbb (140357992): classical protein kinase C beta type [K19662; EC 2.7.11.13]
  140377102: classical protein kinase C beta type [K19662; EC 2.7.11.13]
  prkcg (140373693): classical protein kinase C gamma type [K19663; EC 2.7.11.13]
  mtss1la (140348560): metastasis suppressor protein 1 [K20128]
  140362238: metastasis suppressor protein 1 [K20128]
  mtss1 (140365166): metastasis suppressor protein 1 [K20128]
  140374637: metastasis suppressor protein 1 [K20128]
  mtss2b (140380992): metastasis suppressor protein 1 [K20128]
  dok2 (140347312): docking protein 2 [K20234]
  grip2a (140363262): glutamate receptor-interacting protein [K20251]
  grip2b (140365361): glutamate receptor-interacting protein [K20251]
  grip1 (140367410): glutamate receptor-interacting protein [K20251]
  wasla (140348778): (RefSeq) WASP like actin nucleation promoting factor a isoform X1 [K23612]
  140365780: uncharacterized protein [K23612]
  waslb (140368056): (RefSeq) WASP like actin nucleation promoting factor b isoform X1 [K23612]
  sptbn2 (140360851): (RefSeq) spectrin family protein isoform X1 [K23932]
  mpp3a (140358220): MAGUK p55 subfamily member 3 [K24049]
  mpp3b (140368646): MAGUK p55 subfamily member 3 [K24049]
  nphs1 (140374540): nephrin [K24496]
  140378747: SLIT and NTRK-like protein 1 [K25832]
  slitrk2 (140349564): SLIT and NTRK-like protein 2 [K25833]
  140370390: SLIT and NTRK-like protein 3 [K25834]
  slitrk3a (140374454): SLIT and NTRK-like protein 3 [K25834]
  slitrk5b (140359592): SLIT and NTRK-like protein 5 [K25836]
  slitrk5 (140378430): SLIT and NTRK-like protein 5 [K25836]
  slitrk6 (140378589): SLIT and NTRK-like protein 6 [K25837]
  ppfia3 (140358072): liprin-alpha [K26226]
  ppfia2 (140368232): liprin-alpha [K26226]
  140368632: liprin-alpha [K26226]
  ppfia4 (140375594): liprin-alpha [K26226]
  140380836: liprin-alpha [K26226]
  pals2b (140362301): MAGUK p55 subfamily member 6 [K28619]
  pals2a (140373542): MAGUK p55 subfamily member 6 [K28619]

This pathway is IgSF CAM signaling - Eucyclogobius newberryi (tidewater goby).
KEGG pathway eny04517
